Pathway: Arginine and proline metabolism - Algimonas porphyrae
KEGG pathway apop00330
Organism: Algimonas porphyrae (Prokaryotes > Bacteria > Alphaproteobacteria > Algimonas)
Derived from the reference map by orthology, which does not show that the pathway is active here.
Only part of this genome's gene assignments is listed here.
Class: Metabolism > Amino acid metabolism

Proline biosynthesis, glutamate => proline (module M00015, complete in this genome)
Step 1: L-Glutamate => L-Glutamyl 5-phosphate. ATP + L-Glutamate <=> ADP + L-Glutamyl 5-phosphate (R00239, EC 2.7.2.11). Catalysed by glutamate 5-kinase: proB (AB6B39_08520).
Step 2: L-Glutamyl 5-phosphate => L-Glutamate 5-semialdehyde. Reaction R03313.
Step 3: L-Glutamate 5-semialdehyde <=> (S)-1-Pyrroline-5-carboxylate. L-Glutamate 5-semialdehyde <=> (S)-1-Pyrroline-5-carboxylate + H2O (R03314). Non-enzymatic.
Step 4: (S)-1-Pyrroline-5-carboxylate <=> L-Proline. L-Proline + NADP+ <=> (S)-1-Pyrroline-5-carboxylate + NADPH + H+ (R01251, EC 1.5.1.2). Catalysed by pyrroline-5-carboxylate reductase: proC (AB6B39_10410).

Proline degradation, proline => glutamate (module M00970, complete in this genome)
Step 1: L-Proline => (S)-1-Pyrroline-5-carboxylate. L-Proline + Quinone <=> (S)-1-Pyrroline-5-carboxylate + Hydroquinone (R01253, EC 1.5.5.2). Catalysed by RHH-type transcriptional regulator, proline utilization regulon repressor / proline dehydrogenase / delta 1-pyrroline-5-carboxylate dehydrogenase: putA (AB6B39_15060).
Step 2: (S)-1-Pyrroline-5-carboxylate <=> L-Glutamate 5-semialdehyde. L-Glutamate 5-semialdehyde <=> (S)-1-Pyrroline-5-carboxylate + H2O (R03314). Non-enzymatic.
Step 3: L-Glutamate 5-semialdehyde => L-Glutamate. L-Glutamate 5-semialdehyde + NADP+ + H2O <=> L-Glutamate + NADPH + H+ (R13148, EC 1.2.1.88). Catalysed by RHH-type transcriptional regulator, proline utilization regulon repressor / proline dehydrogenase / delta 1-pyrroline-5-carboxylate dehydrogenase: putA.

Further reactions
- L-Arginine => N2-Succinyl-L-arginine. Succinyl-CoA + L-Arginine <=> CoA + N2-Succinyl-L-arginine (R00832, EC 2.3.1.109). Catalysed by arginine N-succinyltransferase: AB6B39_01390.
- N-Succinyl-L-glutamate 5-semialdehyde => N-Succinyl-L-glutamate. N-Succinyl-L-glutamate 5-semialdehyde + NAD+ + H2O <=> N-Succinyl-L-glutamate + NADH + H+ (R05049, EC 1.2.1.71). Catalysed by succinylglutamic semialdehyde dehydrogenase: astD (AB6B39_01375).
- N-Acetylputrescine => N4-Acetylaminobutanal. N-Acetylputrescine + H2O + Oxygen <=> N4-Acetylaminobutanal + Ammonia + Hydrogen peroxide (R04025, EC 1.4.3.4). Catalysed by monoamine oxidase: AB6B39_10780.
- (S)-1-Pyrroline-5-carboxylate <=> L-Proline. L-Proline + NAD+ <=> (S)-1-Pyrroline-5-carboxylate + NADH + H+ (R01248, EC 1.5.1.2). Catalysed by pyrroline-5-carboxylate reductase: proC.
- 4-Guanidinobutanamide => 4-Guanidinobutanoate. 4-Guanidinobutanamide + H2O <=> 4-Guanidinobutanoate + Ammonia (R03180, EC 3.5.1.4). Catalysed by amidase: AB6B39_02170.
- L-Glutamate 5-semialdehyde => L-Glutamate. L-Glutamate 5-semialdehyde + NAD+ + H2O <=> L-Glutamate + NADH + H+ (R00245, EC 1.2.1.88). Catalysed by RHH-type transcriptional regulator, proline utilization regulon repressor / proline dehydrogenase / delta 1-pyrroline-5-carboxylate dehydrogenase: putA.
- (S)-1-Pyrroline-5-carboxylate => L-Glutamate. (S)-1-Pyrroline-5-carboxylate + NAD+ + 2 H2O <=> L-Glutamate + NADH + H+ (R00707, EC 1.2.1.88). Catalysed by RHH-type transcriptional regulator, proline utilization regulon repressor / proline dehydrogenase / delta 1-pyrroline-5-carboxylate dehydrogenase: putA.
- L-1-Pyrroline-3-hydroxy-5-carboxylate => Hydroxyproline. Hydroxyproline + NAD+ <=> L-1-Pyrroline-3-hydroxy-5-carboxylate + NADH + H+ (R03291, EC 1.5.1.2). Catalysed by pyrroline-5-carboxylate reductase: proC.
- L-1-Pyrroline-3-hydroxy-5-carboxylate => Hydroxyproline. Hydroxyproline + NADP+ <=> L-1-Pyrroline-3-hydroxy-5-carboxylate + NADPH + H+ (R03293, EC 1.5.1.2). Catalysed by pyrroline-5-carboxylate reductase: proC.
- L-4-Hydroxyglutamate semialdehyde => L-erythro-4-Hydroxyglutamate. L-erythro-4-Hydroxyglutamate + NADH + H+ <=> L-4-Hydroxyglutamate semialdehyde + NAD+ + H2O (R05051, EC 1.2.1.88). Catalysed by RHH-type transcriptional regulator, proline utilization regulon repressor / proline dehydrogenase / delta 1-pyrroline-5-carboxylate dehydrogenase: putA.
- L-1-Pyrroline-3-hydroxy-5-carboxylate => L-erythro-4-Hydroxyglutamate. L-1-Pyrroline-3-hydroxy-5-carboxylate + NAD+ + 2 H2O <=> L-erythro-4-Hydroxyglutamate + NADH + H+ (R04444, EC 1.2.1.88). Catalysed by RHH-type transcriptional regulator, proline utilization regulon repressor / proline dehydrogenase / delta 1-pyrroline-5-carboxylate dehydrogenase: putA.
- L-1-Pyrroline-3-hydroxy-5-carboxylate => L-erythro-4-Hydroxyglutamate. L-1-Pyrroline-3-hydroxy-5-carboxylate + NADP+ + 2 H2O <=> L-erythro-4-Hydroxyglutamate + NADPH + H+ (R04445, EC 1.2.1.88). Catalysed by RHH-type transcriptional regulator, proline utilization regulon repressor / proline dehydrogenase / delta 1-pyrroline-5-carboxylate dehydrogenase: putA.

Modules complete in this genome
- Proline biosynthesis, glutamate => proline (M00015)
- Proline degradation, proline => glutamate (M00970)
